Folate Metabolism in Sphingobium faniae CGMCC 1 7749
Subsystem of EMBL GEMs Sphingobium faniae CGMCC 1 7749, a genome-scale metabolic model of Sphingobium faniae CGMCC 1 7749. It holds 12 reactions and 13 genes.
The model file names no subsystems; reactions are grouped by the subsystem or pathway that their identifiers have in BiGG, VMH, KEGG or MetaCyc, so a group may be only a fragment of its pathway.

reaction | equation | compartment | EC | gene rule | PMID
Alkaline phosphatase  Dihydroneopterin | 2-Amino-4-hydroxy-6-(erythro-1,2,3-trihydroxypropyl)dihydropteridine triphosphate + 3 H2O → Dihydroneopterin + 2 H+ + 3 Phosphate | cytosol | 3.1.3.1 | WP_092955221.1 | -
Folate reductase | NADPH + Folate → 7,8-Dihydrofolate + NADP+ | cytosol | 1.5.1.3 | WP_092958769.1 | -
Glycolaldehyde dehydrogenase | Glycolaldehyde + H2O + NAD+ → Glycolate + 2 H+ + NADH | cytosol | 1.2.1.21 | WP_092950705.1 or WP_092951054.1 or WP_092951910.1 or WP_092958990.1 | -
2-amino-4-hydroxy-6-hydroxymethyldihydropteridine diphosphokinase | ATP + 2 Amino 4 hydroxy 6 hydroxymethyl 7 8 dihydropteridine → AMP + H+ + 2 Amino 4 hydroxy 6 hydroxymethyl 7 8 dihydropteridine diphosphate | cytosol | - | WP_092952062.1 | -
Dihydropteroate synthase | 4-Aminobenzoate + 2 Amino 4 hydroxy 6 hydroxymethyl 7 8 dihydropteridine diphosphate → Dihydropteroate + Diphosphate | cytosol | 2.5.1.15 | WP_092951461.1 or WP_092952062.1 | -
Methylenetetrahydrofolate dehydrogenase (NADP) | 5,10-Methylenetetrahydrofolate + NADP+ ⇌ 5,10-Methenyltetrahydrofolate + NADPH | cytosol | 1.5.1.5 | WP_092954631.1 | -
Methenyltetrahydrofolate cyclohydrolase | H2O + 5,10-Methenyltetrahydrofolate ⇌ 10-Formyltetrahydrofolate + H+ | cytosol | 3.5.4.9 | WP_092954631.1 | -
Formyltetrahydrofolate deformylase | 10-Formyltetrahydrofolate + H2O → Formate + H+ + 5,6,7,8-Tetrahydrofolate | cytosol | 3.5.1.10 | WP_092958119.1 | -
Tetrahydrofolate aminomethyltransferase | H2O + 5,10-Methenyltetrahydrofolate → 5-Formyltetrahydrofolate + H+ | cytosol | 2.1.2.10 | WP_092952046.1 | -
Aminomethyltransferase | 5-Formyltetrahydrofolate + H+ → H2O + 5,10-Methenyltetrahydrofolate | cytosol | 2.1.2.10 | WP_092954859.1 | -
5,10-methylenetetrahydrofolate reductase (NADH) | 2 H+ + 5,10-Methylenetetrahydrofolate + NADH → 5-Methyltetrahydrofolate + NAD+ | cytosol | 1.5.1.20 | WP_092954761.1 | -
5,10-methylenetetrahydrofolate reductase (NADH) | H+ + 5,10-Methylenetetrahydrofolate + NADH → 5-Methyltetrahydrofolate + NAD+ | cytosol | 1.5.1.20 | WP_092954761.1 | -